Clusters of the STRING functional association network
Organism: Bordetella hinzii
Each line gives the genes, then the name.

AKQ55040.1, AKQ55041.1, surA_1, AKQ55043.1, AKQ55044.1 -> Mixed, incl. Putative sensory transduction regulator YbjN, and Antitoxin Xre/MbcA/ParS-like, toxin-binding domain
dad_2, AKQ54193.1, AKQ54194.1, AKQ54196.1, sigJ, AKQ54410.1, yhjX_2, cobB_1, cdhR_1, AKQ55326.1, ripA_3, gabR_3, AKQ55371.1, cdhR_2, AKQ55660.1, AKQ55802.1, yurK_2, ureR, AKQ56718.1, ripA_4, cdhR_3, AKQ56829.1, AKQ56947.1, fabG_18, yesS, AKQ57031.1, AKQ57089.1, marA, alaS_2, yhdG, virF, AKQ57186.1, ripA_5, AKQ57188.1, AKQ57337.1, ripA_6, AKQ57344.1, cdhR_4, cobB_2, tetD -> Mixed, incl. DNA binding HTH domain, AraC-type, and Bisphenol degradation
AKQ54193.1, AKQ54194.1, AKQ54196.1, sigJ, cdhR_1, AKQ55326.1, gabR_3, AKQ55371.1, cdhR_2, AKQ55802.1, ureR, cdhR_3, AKQ56829.1, AKQ56947.1, fabG_18, yesS, AKQ57089.1, marA, alaS_2, yhdG, AKQ57344.1, cdhR_4, tetD -> Mixed, incl. DNA binding HTH domain, AraC-type, and Alkylhydroperoxidase AhpD core
AKQ54193.1, AKQ54194.1, AKQ54196.1, sigJ, cdhR_1, AKQ55326.1, gabR_3, AKQ55371.1, cdhR_2, AKQ55802.1, ureR, cdhR_3, AKQ56829.1, marA, AKQ57344.1, cdhR_4, tetD -> Mixed, incl. DNA binding HTH domain, AraC-type, and Alkylhydroperoxidase AhpD core
AKQ54193.1, AKQ54194.1, AKQ54196.1, sigJ, gabR_3, AKQ55371.1 -> Mixed, incl. Alkylhydroperoxidase AhpD core, and Sigma-70, region 4
cdhR_1, ureR, marA, AKQ57344.1, cdhR_4, tetD -> Transcription regulator HTH-like, and DJ-1/PfpI
dad_2, AKQ54410.1, yhjX_2, cobB_1, ripA_3, AKQ55660.1, yurK_2, AKQ56718.1, ripA_4, AKQ57031.1, virF, AKQ57186.1, ripA_5, AKQ57188.1, AKQ57337.1, ripA_6, cobB_2 -> Mixed, incl. AraC-type arabinose-binding/dimerisation domain, and Bisphenol degradation
dad_2, AKQ54410.1, ripA_3, yurK_2, AKQ57031.1, virF, AKQ57186.1, ripA_5, AKQ57188.1, AKQ57337.1, ripA_6, cobB_2 -> Mixed, incl. AraC-type arabinose-binding/dimerisation domain, and Bisphenol degradation
ripA_3, virF, AKQ57337.1, ripA_6, cobB_2 -> AraC-type arabinose-binding/dimerisation domain, and Sir2 family
plcB, syrM1_1, syrM1_2, csgA, yusO, clcA_1, kstR2_2, yfmJ, AKQ54423.1, AKQ54790.1, acuR, AKQ54928.1, kstR2_4, yybR, AKQ55794.1, AKQ55795.1, AKQ55796.1, AKQ55797.1, ytcD, fadR, AKQ57467.1, ycgJ, kstR2_7, AKQ57885.1 -> Mixed, incl. DNA-binding HTH domain, TetR-type, and HxlR-like helix-turn-helix
plcB, syrM1_2, csgA, yusO, clcA_1, kstR2_2, yfmJ, AKQ54423.1, AKQ54790.1, acuR, AKQ55794.1, AKQ55795.1, AKQ55796.1, AKQ55797.1, fadR, AKQ57467.1, ycgJ -> Mixed, incl. MmyB-like transcription regulator ligand binding, and DNA-binding HTH domain, TetR-type
plcB, syrM1_2, csgA, yusO, clcA_1, AKQ55794.1, AKQ55795.1, AKQ55796.1, AKQ55797.1, fadR, AKQ57467.1, ycgJ -> Mixed, incl. MmyB-like transcription regulator ligand binding, and Menaquinone metabolic process
plcB, yusO, clcA_1, AKQ55794.1, AKQ55795.1, AKQ55796.1, AKQ55797.1 -> Mixed, incl. MmyB-like transcription regulator ligand binding, and Quinoprotein amine dehydrogenase, beta chain-like
syrM1_1, AKQ54928.1, kstR2_4, yybR, ytcD -> HxlR-like helix-turn-helix, and DNA-binding HTH domain, TetR-type, conserved site
uvrA_1, mutM, radA, uvrC, recX, uvrD, uvrB, mfd, uvrA_2, mutY -> Nucleotide-excision repair, and Damaged DNA binding
eamA_1, yijE_1, bmr3, AKQ53499.1, AKQ53705.1, ripA_2, AKQ54281.1, AKQ54282.1, yjjK, AKQ54284.1, AKQ54308.1, mgtA_2, AKQ54311.1, yijE_2, AKQ56071.1, exsA, AKQ56073.1, AKQ57275.1, eamA_5 -> Mixed, incl. EamA domain, and AraC-type arabinose-binding/dimerisation domain
eamA_1, AKQ53705.1, ripA_2, AKQ54281.1, AKQ54282.1, yjjK, AKQ54284.1, yijE_2, AKQ56071.1, exsA, AKQ56073.1, AKQ57275.1, eamA_5 -> EamA domain, and AraC-type arabinose-binding/dimerisation domain
eamA_1, AKQ53705.1, ripA_2, yijE_2, AKQ57275.1, eamA_5 -> EamA domain
yijE_1, bmr3, AKQ53499.1, AKQ54308.1, mgtA_2, AKQ54311.1 -> Mixed, incl. Copper ion transport, and Cation transporter/ATPase, N-terminus
uvrA_1, mutM, uvrC, uvrD, uvrB -> DNA excision, and Zinc finger, FPG/IleRS-type
AKQ53733.1, pat, kstR, rebG, AKQ54365.1, AKQ55194.1, AKQ55195.1, yncA_2 -> Mixed, incl. Acetyltransferase (GNAT) domain, and Antibiotic biosynthetic process
AKQ53783.1, AKQ53998.1, paiB, cysB_1, AKQ54498.1, yabJ_4, czcO, ydaF, ypeA, ysnE_1, AKQ55057.1, AKQ55058.1, AKQ55324.1, AKQ55325.1, yddE, ttr, AKQ55380.1, gabR_4, AKQ55410.1, ysnE_2, AKQ55878.1, AKQ55879.1, catD_2, mhqR, ynfM_5, AKQ56814.1, bltD, AKQ56876.1, entS, AKQ56878.1, rimL, AKQ56895.1, AKQ56896.1 -> Mixed, incl. GNAT domain, and DoxX
AKQ53783.1, ydaF, ypeA, ysnE_1, AKQ55324.1, AKQ55325.1, yddE, ysnE_2, mhqR, ynfM_5, AKQ56814.1, bltD, AKQ56876.1, entS, AKQ56878.1, rimL, AKQ56895.1, AKQ56896.1 -> Mixed, incl. GNAT domain, and Transmembrane secretion effector
AKQ53783.1, ydaF, ypeA, ysnE_1, yddE, ysnE_2, mhqR, ynfM_5, AKQ56814.1, bltD, rimL, AKQ56895.1, AKQ56896.1 -> GNAT domain, and Phenazine biosynthesis PhzF protein
ydaF, ypeA, ysnE_1, ysnE_2, rimL, AKQ56895.1, AKQ56896.1 -> N-terminal protein amino acid acetylation, and GNAT domain
AKQ55324.1, AKQ55325.1, AKQ56876.1, entS, AKQ56878.1 -> Mixed, incl. Transmembrane secretion effector, and Monocarboxylic acid transport
cysB_1, AKQ54498.1, yabJ_4, czcO, ttr, AKQ55380.1, gabR_4, AKQ55410.1, AKQ55878.1, AKQ55879.1, catD_2 -> Mostly uncharacterized, incl. DoxX, and WYL domain
cysB_1, AKQ54498.1, yabJ_4, czcO, gabR_4, AKQ55410.1 -> Mixed, incl. Pyridine nucleotide-disulphide oxidoreductase, and RutC-like superfamily
ttr, AKQ55380.1, AKQ55878.1, AKQ55879.1, catD_2 -> Mixed, incl. DoxX, and WYL domain
AKQ54259.1, chrA, ltaS1, fabG_8, rhtA, AKQ54645.1, chrA1_1, srpC_1, AKQ55903.1, sdpR, srpC_3, chrA1_2, AKQ55908.1, AKQ55909.1, AKQ55910.1, dmlR_19 -> Mixed, incl. Chromate transport, and Lipoteichoic acid synthase-like
fabG_8, rhtA, AKQ54645.1, chrA1_1, srpC_1 -> Chromate transport, and L-amino acid transmembrane transporter activity
AKQ55903.1, sdpR, srpC_3, chrA1_2, AKQ55908.1, AKQ55909.1, AKQ55910.1, dmlR_19 -> Mixed, incl. Chromate transport, and Activator of Hsp90 ATPase homolog 1-like protein
yajR, AKQ53861.1, yhjX_1, AKQ53863.1, AKQ53864.1, AKQ53865.1, AKQ53866.1, eamB_1, AKQ53870.1, AKQ53871.1, AKQ53872.1, tesA, ytrE, htpX_1, AKQ56588.1, yccA, bioY, bioN, bioM, msrB, yciB, mrsA, AKQ57244.1, lgt, yebE -> Mostly uncharacterized, incl. Biotin transport, and SnoaL-like domain
yajR, AKQ53870.1, tesA, ytrE, htpX_1, AKQ56588.1, yccA, bioY, bioN, bioM, msrB, yciB, mrsA, AKQ57244.1, lgt, yebE -> Mixed, incl. Biotin transport, and Oxidoreductase activity, acting on a sulfur group of donors, disulfide as acceptor
AKQ53870.1, bioY, bioN, bioM, msrB, yciB, mrsA -> Mixed, incl. Biotin transport, and Oxidoreductase activity, acting on a sulfur group of donors, disulfide as acceptor
tesA, ytrE, htpX_1, AKQ56588.1, yccA, yebE -> Mixed, incl. SGNH hydrolase-type esterase domain, and ABC transporter, lipoprotein release, LolD-like
AKQ53863.1, AKQ53864.1, AKQ53865.1, AKQ53866.1, eamB_1 -> Mixed, incl. Domain of unknown function DUF1330, and Uncharacterised conserved protein UCP037442, alpha/beta hydrolase, RSp0795
recN, lexA, dnaE2, AKQ55419.1, AKQ55420.1, dinB -> Mixed, incl. DNA/RNA polymerase superfamily, and LexA-like
AKQ53550.1, AKQ53596.1, AKQ53633.1, novR_1, AKQ53650.1, AKQ53770.1, AKQ53816.1, yjmC_1, AKQ53818.1, proA_1, ghrB_1, AKQ53821.1, AKQ53822.1, AKQ53941.1, xecD_1, AKQ53944.1, AKQ53945.1, AKQ53958.1, AKQ53959.1, puuR_1, AKQ54103.1, AKQ54324.1, AKQ54555.1, AKQ54672.1, AKQ54673.1, AKQ54862.1, AKQ54933.1, AKQ54936.1, AKQ54963.1, AKQ54964.1, AKQ54965.1, AKQ55027.1, AKQ55327.1, AKQ55393.1, AKQ55459.1, AKQ55643.1, AKQ55644.1, AKQ55755.1, AKQ55787.1, AKQ55839.1, AKQ55840.1, AKQ56076.1, AKQ56244.1, AKQ56329.1, AKQ56980.1, AKQ57106.1, AKQ57214.1, AKQ57215.1, AKQ57249.1, AKQ57250.1, AKQ57259.1, AKQ57260.1, AKQ57302.1, AKQ57336.1, AKQ57832.1, yxeP_3, AKQ57903.1, AKQ57914.1, AKQ57915.1, AKQ57916.1 -> Bordetella uptake gene, and Tripartite tricarboxylate transporter TctA family
AKQ53550.1, AKQ53596.1, AKQ53633.1, novR_1, AKQ53650.1, AKQ53770.1, AKQ53941.1, xecD_1, AKQ53944.1, AKQ53945.1, AKQ53958.1, AKQ53959.1, puuR_1, AKQ54103.1, AKQ54324.1, AKQ54555.1, AKQ54862.1, AKQ54933.1, AKQ54936.1, AKQ54963.1, AKQ54964.1, AKQ54965.1, AKQ55027.1, AKQ55327.1, AKQ55393.1, AKQ55459.1, AKQ55643.1, AKQ55644.1, AKQ55755.1, AKQ55787.1, AKQ56076.1, AKQ56244.1, AKQ56329.1, AKQ56980.1, AKQ57106.1, AKQ57214.1, AKQ57215.1, AKQ57249.1, AKQ57250.1, AKQ57259.1, AKQ57260.1, AKQ57302.1, AKQ57336.1, AKQ57832.1, yxeP_3, AKQ57903.1, AKQ57914.1, AKQ57915.1, AKQ57916.1 -> Bordetella uptake gene, and Tripartite tricarboxylate transporter TctA family
